A KEGG organism pathway
Organism: Thermus parvatiensis (Prokaryotes > Bacteria > Deinococcota > Thermus)
The steps and any description are KEGG's general ones. This genome's genes are matched to them by orthology.

Genes:
AV541_09465: endonuclease III [K10773; EC 3.2.2.-, 4.2.99.18]
AV541_01690: formamidopyrimidine-DNA glycosylase [K10563; EC 3.2.2.23, 4.2.99.18]
AV541_00630: DNA-3-methyladenine glycosidase [K01247; EC 3.2.2.21]
AV541_05020: uracil-DNA glycosylase [K21929; EC 3.2.2.27]
AV541_07115: uracil-DNA glycosylase [K21929; EC 3.2.2.27]
AV541_06545: endonuclease IV [K01151; EC 3.1.21.2]
AV541_05275: DNA ligase (NAD(+)) LigA [K01972; EC 6.5.1.2]

Name of this pathway: Base excision repair - Thermus parvatiensis
KEGG pathway tpar03410
Class: Genetic Information Processing > Replication and repair

Base excision repair (BER) is the predominant DNA damage repair pathway for the processing of small base lesions, derived from oxidation and alkylation damages. BER is normally defined as DNA repair initiated by lesion-specific DNA glycosylases and completed by either of the two sub-pathways: short-patch BER where only one nucleotide is replaced and long-patch BER where 2-13 nucleotides are replaced. Each sub-pathway of BER relies on the formation of protein complexes that assemble at the site of the DNA lesion and facilitate repair in a coordinated fashion. This process of complex formation appears to provide an increase in specificity and efficiency to the BER pathway, thereby facilitating the maintenance of genome integrity by preventing the accumulation of highly toxic repair intermediates.
